acetaldehyde biosynthesis II

Organism: Zea mays B73
Source: MaizeGDB_E2P2_B73 E2P2 pathway table (computationally predicted pathway/genome database)

Identifier: PWY-6330
Synonyms: PDH-bypass; ligt-dark transition acetaldehyde biosynthesis
Pathway class: Acetaldehyde Biosynthesis; Phytoalexin Biosynthesis
Expected taxonomic range: Viridiplantae
Expected taxonomic range: Viridiplantae
References: PMID 19698964, 16666209, 16665586, 19538397

Summary (from the reference record of this pathway):
Acetaldehyde is one of the products that are released by plants into the atmosphere. This compound is reactive and of immense interest to atmospheric chemists, who are not able to account for large amounts of biogenic acetaldehyde [PMID 19538397]. Two models that explain the biosynthesis of acetaldehyde have been proposed. According to the model depicted here, which is related to light-dark transition, acetaldehyde is produced as a correction for imbalance in the cytosolic and mitochondrial pyruvate concentrations. This pathway premises on the hypothesis that the acetaldehyde is synthesized in the leaf itself by the action of tissue localized pyruvate decarboxylase, which is usually present in the leaf veins and petioles [PMID 19698964]. This pathway is similar to the (pyruvate dehydrogenase) PDH-bypass pathway for acetaldehyde that has been studied in the context of pollen development.

Reactions in order:
1. H+ + pyruvate => acetaldehyde + CO2 (EC 4.1.1.1; RXN-6161)
   enzyme: pyruvate decarboxylase, encoded by Zm00001eb013520, Zm00001eb082440, Zm00001eb303340, Zm00001eb331530, Zm00001eb336190, Zm00001eb351810

Genes (6): Zm00001eb013520, Zm00001eb082440, Zm00001eb303340, Zm00001eb331530, Zm00001eb336190, Zm00001eb351810
